Organism: Triticum aestivum. Proteins placed by automatic annotation (unreviewed entries).

Member: tRNA (guanine(46)-N(7))-methyltransferase (EC 2.1.1.33). Genes: TraesCS7A02G192900 (A0A3B6RBY9), LOC123164850 (A0A3B6SAI5), TraesCS7D02G194100 (A0A3B6TNR2)
  guanosine(46) in tRNA + S-adenosyl-L-methionine = N(7)-methylguanosine(46) in tRNA + S-adenosyl-L-homocysteine [RHEA:42708]
Other members. Genes: LOC123105006 (A0A3B6KPH0), LOC123113298 (A0A3B6LRU3), LOC123122806 (A0A3B6MWF9)

Pathway: N(7)-methylguanine-tRNA biosynthesis (trna modification) in Triticum aestivum.
